Menaquinone biosynthesis in Gadus morhua

Class: Quinol/quinone metabolism. Proteins placed by automatic annotation (unreviewed entries).

Member: 4-hydroxybenzoate polyprenyltransferase (EC 2.5.1.39). Genes: ubiad1 (A0A8C4YW65)
  menadiol + (2E,6E,10E)-geranylgeranyl diphosphate = menaquinol-4 + diphosphate [RHEA:74083]
  all-trans-decaprenyl diphosphate + 4-hydroxybenzoate = 4-hydroxy-3-(all-trans-decaprenyl)benzoate + diphosphate [RHEA:44564]
